Organism: Triticum turgidum
Source: MapMan bin assignment (PLAZA 5.0)

Genes assigned to this bin (5):
TRITD4Av1G039390, TRITD4Av1G216510, TRITD4Bv1G131280, TRITD5Bv1G243840, TRITD6Bv1G202410

MapMan bin: Vesicle trafficking > post-Golgi trafficking > vesicle tethering > RAB5-RAB7-dependent pathway > RAB5 nucleotide exchange factor (VPS9)
Identifier: 22.3.4.5.2
Parent bin: Vesicle trafficking > post-Golgi trafficking > vesicle tethering > RAB5-RAB7-dependent pathway
